Selenocompound metabolism in unclassified Bacteroides (metagenomic species pangenome msp_1843)
Subsystem of Gut microbiome atlas model msp_1843, a genome-scale metabolic model of unclassified Bacteroides (metagenomic species pangenome msp_1843). It holds 3 reactions.
The model file names no subsystems; reactions are grouped by the subsystem or pathway that their identifiers have in BiGG, VMH, KEGG or MetaCyc, so a group may be only a fragment of its pathway.

reaction | equation | compartment | EC | gene rule | PMID
rxn03373: ATP:sulfate adenylyltransferase | ATP + Selenate ⇌ PPi + Adenylylselenate | cytosol | 2.7.7.4 | - | -
rxn03379: Selenocystathionine L-homocysteine-lyase (deaminating) | H2O + Selenocystathionine → NH3 + Pyruvate + Selenohomocysteine | cytosol | 4.4.1.8 | - | -
rxn11571: Hydrogen selenide:NADP+ oxidoreductase | 3 NADPH + 3 H+ + Selenite → 3 H2O + 3 NADP + Selenide | cytosol | 1.8.1.- | - | -